Benzoate degradation in Pseudomonas massiliensis DSM 29075
Subsystem of AGORA2 Pseudomonas massiliensis DSM 29075, a genome-scale metabolic model of Pseudomonas massiliensis DSM 29075, version 2.01. It holds 9 reactions and 12 genes.
Reactions are grouped by the subsystem they have in other AGORA2 strains.

1. 4-hydroxybenzoate,NADH:oxygen oxidoreductase (3-hydroxylating), EC 1.14.13.2, 1.14.13.33
   4-hydroxybenzoate + H+ + NADPH + O2 -> Protocatechuate + H2O + NADP+  (cytoplasm)
   Genes: BN1188_RS17635

2. protocatechuate 3,4-dioxygenase, EC 1.13.11.3
   Protocatechuate + O2 -> 3-Carboxy-cis,cis-muconate + 2 H+  (cytoplasm)
   Genes: BN1188_RS11490 or BN1188_RS11485

3. 2-Carboxy-2,5-dihydro-5-oxofuran-2-acetate lyase (decyclizing), EC 5.5.1.2
   2-Carboxy-2,5-dihydro-5-oxofuran-2-acetate <-> 3-Carboxy-cis,cis-muconate + H+  (cytoplasm)
   Genes: BN1188_RS09605

4. 4-carboxymuconolactone decarboxylase, EC 4.1.1.44
   2-Carboxy-2,5-dihydro-5-oxofuran-2-acetate + H+ -> 5-Oxo-4,5-dihydrofuran-2-acetate + CO2  (cytoplasm)
   Genes: BN1188_RS09595

5. 3-oxoadipate enol-lactone hydrolase, EC 3.1.1.24
   5-Oxo-4,5-dihydrofuran-2-acetate + H2O -> 3-Oxoadipate + H+  (cytoplasm)
   Genes: BN1188_RS09600

6. 3-oxoadipate CoA-transferase, EC 2.8.3.6
   3-Oxoadipate + Succinyl-CoA -> 3-Oxoadipyl-CoA + Succinate  (cytoplasm)
   Genes: BN1188_RS09625 or BN1188_RS18650 or BN1188_RS09620 or BN1188_RS18645

7. 3-oxoadipyl-CoA thiolase, EC 2.3.1.174
   CoA + 3-Oxoadipyl-CoA -> Acetyl-CoA + Succinyl-CoA  (cytoplasm)
   Genes: BN1188_RS09615

8. 4-Hydroxy-4-carboxymethyl-2-oxoglutarate pyruvate-lyase
   2-Hydroxy-4-oxobutane-1,2,4-tricarboxylate <-> Oxaloacetate + Pyruvate  (cytoplasm)
   Genes: BN1188_RS20190

9. 4-Hydroxy-4-methyl-2-oxoglutarate pyruvate-lyase
   Parapyruvate <-> 2 Pyruvate  (cytoplasm)
   Genes: BN1188_RS20190